Pathway: Nucleotide excision repair - Moschus berezovskii (Chinese forest musk deer)
KEGG pathway mbez03420
Organism: Moschus berezovskii (Chinese forest musk deer) (Eukaryotes > Animals > Mammals > Artiodactyla)
Derived from the reference map by orthology, which does not show that the pathway is active here.
Class: Genetic Information Processing > Replication and repair

Nucleotide excision repair (NER) is a mechanism to recognize and repair bulky DNA damage caused by compounds, environmental carcinogens, and exposure to UV-light. In humans hereditary defects in the NER pathway are linked to at least three diseases: xeroderma pigmentosum (XP), Cockayne syndrome (CS), and trichothiodystrophy (TTD). The repair of damaged DNA involves at least 30 polypeptides within two different sub-pathways of NER known as transcription-coupled repair (TCR-NER) and global genome repair (GGR-NER). TCR refers to the expedited repair of lesions located in the actively transcribed strand of genes by RNA polymerase II (RNAP II). In GGR-NER the first step of damage recognition involves XPC-hHR23B complex together with XPE complex (in prokaryotes, uvrAB complex). The following steps of GGR-NER and TCR-NER are similar.

Genes:
  129536245: proliferating cell nuclear antigen-like [K04802]
  RBX1 (129536465): E3 ubiquitin-protein ligase RBX1 [K03868; EC 2.3.2.32]
  POLR2F (129536589): DNA-directed RNA polymerases I, II, and III subunit RPABC2 [K03014]
  ERCC3 (129537936): general transcription and DNA repair factor IIH helicase subunit XPB isoform X1 [K10843; EC 5.6.2.4]
  RPA2 (129538273): replication protein A 32 kDa subunit isoform X1 [K10739]
  129538329: LOW QUALITY PROTEIN: DNA-directed RNA polymerase II subunit RPB1-like [K03006; EC 2.7.7.6]
  POLR2D (129538467): DNA-directed RNA polymerase II subunit RPB4 [K03012]
  POLE4 (129539719): DNA polymerase epsilon subunit 4 [K03506; EC 2.7.7.7]
  RPA1 (129541461): replication protein A 70 kDa DNA-binding subunit [K07466]
  GTF2H3 (129542194): general transcription factor IIH subunit 3 isoform X1 [K03143]
  POLE (129542673): DNA polymerase epsilon catalytic subunit A [K02324; EC 2.7.7.7]
  RFC5 (129542821): replication factor C subunit 5 isoform X1 [K10756]
  POLR2A (129542932): LOW QUALITY PROTEIN: DNA-directed RNA polymerase II subunit RPB1 [K03006; EC 2.7.7.6]
  GTF2H4 (129543145): general transcription factor IIH subunit 4 isoform X1 [K03144]
  RFC4 (129544705): replication factor C subunit 4 [K10755]
  POLR2H (129545216): DNA-directed RNA polymerases I, II, and III subunit RPABC3 [K03016]
  ERCC4 (129545386): DNA repair endonuclease XPF [K10848; EC 3.1.-.-]
  RFC2 (129545610): replication factor C subunit 2 [K10755]
  POLR2J (129545647): DNA-directed RNA polymerase II subunit RPB11-a [K03008]
  POLR2I (129546137): DNA-directed RNA polymerase II subunit RPB9 [K03017]
  POLD1 (129546431): DNA polymerase delta catalytic subunit [K02327; EC 2.7.7.7]
  LIG1 (129546606): DNA ligase 1 isoform X1 [K10747; EC 6.5.1.1, 6.5.1.6, 6.5.1.7]
  ERCC1 (129546673): DNA excision repair protein ERCC-1 isoform X1 [K10849]
  ERCC2 (129546674): general transcription and DNA repair factor IIH helicase subunit XPD [K10844; EC 5.6.2.3]
  POLR2C (129547075): DNA-directed RNA polymerase II subunit RPB3 [K03011]
  XPC (129547696): DNA repair protein complementing XP-C cells [K10838]
  POLR2L (129548621): DNA-directed RNA polymerases I, II, and III subunit RPABC5 [K03007]
  POLD4 (129548702): DNA polymerase delta subunit 4 [K03505]
  POLR2G (129548850): DNA-directed RNA polymerase II subunit RPB7 [K03015]
  DDB1 (129548893): DNA damage-binding protein 1 [K10610]
  GTF2H1 (129548999): general transcription factor IIH subunit 1 [K03141]
  RPA3 (129552252): replication protein A 14 kDa subunit [K10740]
  POLD2 (129552568): DNA polymerase delta subunit 2 [K02328]
  129553062: centrin-2 [K10840]
  GTF2H2C (129553193): general transcription factor IIH subunit 2 isoform X1 [K03142]
  CDK7 (129553202): cyclin-dependent kinase 7 [K02202; EC 2.7.11.22, 2.7.11.23]
  ERCC8 (129553235): DNA excision repair protein ERCC-8 isoform X1 [K10570]
  POLD3 (129554668): DNA polymerase delta subunit 3 isoform X1 [K03504]
  DDB2 (129554816): DNA damage-binding protein 2 isoform X1 [K10140]
  129555086: general transcription factor IIH subunit 3-like [K03143]
  129555107: DNA polymerase epsilon subunit 3-like [K02326; EC 2.7.7.7]
  ERCC6 (129555623): DNA excision repair protein ERCC-6 isoform X1 [K10841]
  RFC3 (129556333): replication factor C subunit 3 [K10756]
  ERCC5 (129556488): DNA excision repair protein ERCC-5 isoform X1 [K10846]
  CUL4A (129556525): cullin-4A [K10609]
  XPA (129556844): DNA repair protein complementing XP-A cells [K10847]
  POLE3 (129557083): DNA polymerase epsilon subunit 3 [K02326; EC 2.7.7.7]
  CCNH (129558113): cyclin-H isoform X1 [K06634]
  POLR2E (129558273): DNA-directed RNA polymerases I, II, and III subunit RPABC1 [K03013]
  RAD23A (129559612): UV excision repair protein RAD23 homolog A isoform X1 [K10839]
  PCNA (129559971): proliferating cell nuclear antigen [K04802]
  UVSSA (129561607): UV-stimulated scaffold protein A [K23720]
  POLR2B (129562022): DNA-directed RNA polymerase II subunit RPB2 [K03010; EC 2.7.7.6]
  RFC1 (129562067): replication factor C subunit 1 isoform X1 [K10754]
  POLE2 (129562399): DNA polymerase epsilon subunit 2 [K02325; EC 2.7.7.7]
  MNAT1 (129562536): CDK-activating kinase assembly factor MAT1 isoform X1 [K10842]
  129562947: DNA-directed RNA polymerase II subunit RPB7-like [K03015]
  RPA4 (129564351): LOW QUALITY PROTEIN: replication protein A 30 kDa subunit [K10741]
  CUL4B (129564360): cullin-4B isoform X1 [K10609]
  CETN2 (129564431): centrin-2 isoform X1 [K10840]

Related pathways:
  RNA polymerase; Ubiquitin mediated proteolysis
